Organism: Davidia involucrata
Source: MapMan bin assignment (PLAZA 5.0)

Complex (10):
Dinv06526, Dinv08205, Dinv19933, Dinv29240, Dinv31868, Dinv31869, Dinv33654, Dinv35364, Dinv38684, Dinv40119

Regulatory factor (2):
Dinv31714, Dinv21174

Regulatory factor (4):
Dinv09671, Dinv10577, Dinv21791, Dinv28697

BLOC-1 regulatory complex (3):
Dinv34894, Dinv28710, Dinv12257

MapMan bin: Vesicle trafficking > endocytic trafficking > Retromer-mediated protein recycling
Identifier: 22.4.2
Parent bin: Vesicle trafficking > endocytic trafficking
Child terms with annotated genes: Vesicle trafficking > endocytic trafficking > Retromer-mediated protein recycling > Retromer complex (10); Vesicle trafficking > endocytic trafficking > Retromer-mediated protein recycling > regulatory factor (SNX1) (2); Vesicle trafficking > endocytic trafficking > Retromer-mediated protein recycling > regulatory factor (SNX2) (4); Vesicle trafficking > endocytic trafficking > Retromer-mediated protein recycling > BLOC-1 regulatory complex (3)
